MapMan bin: 14 > 7 > 1 > 3 > 2
Species: Solanum tuberosum
Database: MapMan bin assignment (Mercator4 v7, UniTato)
Identifier: 14.7.1.3.2
Parent bin: RNA biosynthesis > organellar gene expression machinery > plastid-encoded RNA polymerase (PEP) complex > regulatory co-factor components

Genes assigned to this bin (1):
- Soltu.DM.09G006290
